EMBL GEMs Herpetosiphon geysericola DSM 7119: Transport, Outer Membrane
Organism: Herpetosiphon geysericola DSM 7119
5 reactions and 1 gene.
The model file names no subsystems; reactions are grouped by the subsystem or pathway that their identifiers have in BiGG, VMH, KEGG or MetaCyc, so a group may be only a fragment of its pathway.

- Butanol [extracellular space] <-> Butanol [periplasm]. Butanol transport via diffusion (extracellular to periplasm), no gene assigned.
- Deoxycytidine [extracellular space] <-> Deoxycytidine [periplasm]. Deoxycytidine transport via diffusion (extracellular to periplasm), no gene assigned.
- Hexadecanoate (n-C16:0) [extracellular space] -> Hexadecanoate (n-C16:0) [periplasm]. Hexadecanoate transport via facilitated irreversible diffusion (extracellular to periplasm), no gene assigned.
- 4-Hydroxyphenylacetate [extracellular space] <-> 4-Hydroxyphenylacetate [periplasm]. 4-hydroxyphenylacetate transport via diffusion (extracellular to periplasm), encoded by WP_054534626.1.
- Octadecanoate (n-C18:0) [extracellular space] -> Octadecanoate (n-C18:0) [periplasm]. Octadecanoate transport via facilitated irreversible diffusion (extracellular to periplasm), no gene assigned.